CAD: predicted functional interactions
Reactome functional interaction network. Organism: Homo sapiens.

CAD has a predicted functional interaction (classifier score) with CPS1 (0.88), EEF1A1 (0.88), EFTUD2 (0.90), HSPA8 (0.88), MCM7 (0.92), PC (0.91).